A KEGG organism pathway
Organism: Bacillus haimaensis (Prokaryotes > Bacteria > Bacilli > Bacillus)
Genes are placed on KEGG's reference pathway by orthology. The organism may not use every step.
Only part of this genome's gene assignments is listed here.

Reaction sequence 1 (genes listed for only part of it)
Step 1: 2-Oxoglutarate + Enzyme N6-(lipoyl)lysine => [Dihydrolipoyllysine-residue succinyltransferase] S-succinyldihydrolipoyllysine. Reaction R00621 then R03316 or R01700.
Step 2: [Dihydrolipoyllysine-residue succinyltransferase] S-succinyldihydrolipoyllysine <=> Succinyl-CoA + Enzyme N6-(dihydrolipoyl)lysine. Succinyl-CoA + Enzyme N6-(dihydrolipoyl)lysine <=> CoA + [Dihydrolipoyllysine-residue succinyltransferase] S-succinyldihydrolipoyllysine (R02570, EC 2.3.1.61). Catalysed by 2-oxoglutarate dehydrogenase E2 component (dihydrolipoamide succinyltransferase): odhB (ABN702_17055).
Step 3: Enzyme N6-(dihydrolipoyl)lysine <=> Enzyme N6-(lipoyl)lysine. Reaction R07618.
- Alternative to steps 1-2: 2-Oxoglutarate <=> Succinyl-CoA. 2 Reduced ferredoxin + Succinyl-CoA + CO2 + 2 H+ <=> 2 Oxidized ferredoxin + 2-Oxoglutarate + CoA (R01197, EC 1.2.7.11, 1.2.7.3). Catalysed by 2-oxoglutarate/2-oxoacid ferredoxin oxidoreductase subunit beta: ABN702_09790.
Step 4: Succinyl-CoA <=> Succinate. ATP + Succinate + CoA <=> ADP + Orthophosphate + Succinyl-CoA (R00405, EC 6.2.1.5). Catalysed by succinyl-CoA synthetase alpha subunit: sucD (ABN702_10235); succinyl-CoA synthetase beta subunit: sucC (ABN702_10240).
Step 5: Succinate <=> Fumarate. Quinone + Succinate <=> Hydroquinone + Fumarate (R02164, EC 1.3.5.1). Catalysed by succinate dehydrogenase flavoprotein subunit: sdhA (ABN702_03320); succinate dehydrogenase iron-sulfur subunit: sdhB (ABN702_03325).
Step 6: Fumarate <=> (S)-Malate. (S)-Malate <=> Fumarate + H2O (R01082, EC 4.2.1.2). Catalysed by fumarate hydratase, class I: ABN702_16500; fumarate hydratase, class II: fumC (ABN702_09110).
Step 7: (S)-Malate <=> Oxaloacetate. (S)-Malate + NAD+ <=> Oxaloacetate + NADH + H+ (R00342, EC 1.1.1.37). Catalysed by malate dehydrogenase: mdh (ABN702_03075).

Reaction sequence 2
Step 1: Oxaloacetate + Acetyl-CoA <=> Citrate. Citrate + CoA <=> Acetyl-CoA + H2O + Oxaloacetate (R00351, EC 2.3.3.5). Catalysed by 2-methylcitrate synthase: citZ (ABN702_03065).
Step 2: Citrate <=> Isocitrate. Citrate <=> cis-Aconitate + H2O (R01325, EC 4.2.1.3). Catalysed by aconitate hydratase A / 2-methylisocitrate dehydratase: acnA (ABN702_09425). Then: Isocitrate <=> cis-Aconitate + H2O (R01900, EC 4.2.1.3). Catalysed by aconitate hydratase A / 2-methylisocitrate dehydratase: acnA. Alternatively: Citrate <=> Isocitrate (R01324, EC 4.2.1.3). Catalysed by aconitate hydratase A / 2-methylisocitrate dehydratase: acnA.
Step 3: Isocitrate => 2-Oxoglutarate. Isocitrate + NADP+ <=> Oxalosuccinate + NADPH + H+ (R01899, EC 1.1.1.42). Catalysed by isocitrate dehydrogenase: icd (ABN702_03070). Then: Oxalosuccinate <=> 2-Oxoglutarate + CO2 (R00268, EC 1.1.1.42). Catalysed by isocitrate dehydrogenase: icd. Alternatively: Isocitrate + NADP+ <=> 2-Oxoglutarate + CO2 + NADPH + H+ (R00267, EC 1.1.1.42). Catalysed by isocitrate dehydrogenase: icd.

Further reactions
- Pyruvate <=> Acetyl-CoA. 2 Reduced ferredoxin + Acetyl-CoA + CO2 + 2 H+ <=> 2 Oxidized ferredoxin + Pyruvate + CoA (R01196, EC 1.2.7.11). Catalysed by 2-oxoglutarate/2-oxoacid ferredoxin oxidoreductase subunit beta: ABN702_09790.
- Pyruvate + Thiamin diphosphate => 2-(alpha-Hydroxyethyl)thiamine diphosphate. Pyruvate + Thiamin diphosphate <=> 2-(alpha-Hydroxyethyl)thiamine diphosphate + CO2 (R00014, EC 1.2.4.1). Catalysed by pyruvate dehydrogenase E1 component subunit alpha: pdhA (ABN702_08230), pdhA (ABN702_11015).
- 2-(alpha-Hydroxyethyl)thiamine diphosphate + Enzyme N6-(lipoyl)lysine <=> [Dihydrolipoyllysine-residue acetyltransferase] S-acetyldihydrolipoyllysine + Thiamin diphosphate (R03270, EC 1.2.4.1). Catalysed by pyruvate dehydrogenase E1 component subunit alpha: pdhA.
- Oxaloacetate => Phosphoenolpyruvate. ATP + Oxaloacetate <=> ADP + Phosphoenolpyruvate + CO2 (R00341, EC 4.1.1.49). Catalysed by phosphoenolpyruvate carboxykinase (ATP): pckA (ABN702_02360).
- Pyruvate => Oxaloacetate. ATP + Pyruvate + HCO3- <=> ADP + Orthophosphate + Oxaloacetate (R00344, EC 6.4.1.1). Catalysed by pyruvate carboxylase: pyc (ABN702_10875).

Name of this pathway: Citrate cycle (TCA cycle) - Bacillus haimaensis
KEGG pathway bham00020
Class: Metabolism > Carbohydrate metabolism

Modules complete in this genome
- Citrate cycle, first carbon oxidation, oxaloacetate => 2-oxoglutarate (M00010)
- Citrate cycle, second carbon oxidation, 2-oxoglutarate => oxaloacetate (M00011)
- Gluconeogenesis, oxaloacetate => fructose-6P (M00003)
